Polypeptide chain elongation in Escherichia coli

Class: Protein biosynthesis. Proteins placed by automatic annotation (unreviewed entries).

Other members. Genes: efp (A2J79_003955, C3SGD7)
